A KEGG organism pathway
Organism: Chromobacterium haemolyticum (Prokaryotes > Bacteria > Betaproteobacteria > Chromobacterium)
Projected from a reference pathway through KEGG orthologs, so not all of it need apply to this organism.

Reactions:
  Palmitoyl-CoA => Hexadecanoic acid. Palmitoyl-CoA + H2O <=> CoA + Hexadecanoic acid (R01274, EC 3.1.2.2, 3.1.2.-). Catalysed by acyl-CoA thioesterase I: CH06BL_06360; acyl-CoA thioesterase: CH06BL_24270.
  Stearoyl-CoA => Oleoyl-CoA. Stearoyl-CoA + 2 Ferrocytochrome b5 + Oxygen + 2 H+ <=> Oleoyl-CoA + 2 Ferricytochrome b5 + 2 H2O (R02222, EC 1.14.19.1). Catalysed by stearoyl-CoA desaturase (Delta-9 desaturase): CH06BL_11220.
  Palmitoyl-CoA => Palmitoleoyl-CoA. Palmitoyl-CoA + 2 Ferrocytochrome b5 + Oxygen + 2 H+ <=> Palmitoleoyl-CoA + 2 Ferricytochrome b5 + 2 H2O (R12173, EC 1.14.19.1). Catalysed by stearoyl-CoA desaturase (Delta-9 desaturase): CH06BL_11220.

The pathway described above: Biosynthesis of unsaturated fatty acids - Chromobacterium haemolyticum
KEGG pathway chae01040
Class: Metabolism > Lipid metabolism
